One subsystem of EMBL GEMs Moraxella macacae 0408225, a genome-scale metabolic model of Moraxella macacae 0408225: 6 reactions and 5 genes.
The model file names no subsystems; reactions are grouped by the subsystem or pathway that their identifiers have in BiGG, VMH, KEGG or MetaCyc, so a group may be only a fragment of its pathway.

1. Glucose 6 phosphate isomerase, EC 5.3.1.9
   D-Glucose 6-phosphate <-> Beta D glucose 6 phosphate  (cytosol)
   Genes: WP_009767117.1

2. Ribose-5-phosphate isomerase, EC 5.3.1.6
   Alpha-D-Ribose 5-phosphate <-> D-Ribulose 5-phosphate  (cytosol)
   Genes: WP_009502038.1

3. Ribulose 5-phosphate 3-epimerase, EC 5.1.3.1
   D-Ribulose 5-phosphate <-> D-Xylulose 5-phosphate  (cytosol)
   Genes: WP_009767495.1

4. Transketolase, EC 2.2.1.1
   Alpha-D-Ribose 5-phosphate + D-Xylulose 5-phosphate <-> Glyceraldehyde 3-phosphate + Sedoheptulose 7-phosphate  (cytosol)
   Genes: WP_009502017.1

5. Transaldolase, EC 2.2.1.2
   Glyceraldehyde 3-phosphate + Sedoheptulose 7-phosphate <-> D-Erythrose 4-phosphate + D-Fructose 6-phosphate  (cytosol)
   Genes: WP_009502213.1

6. Transketolase, EC 2.2.1.1
   D-Erythrose 4-phosphate + D-Xylulose 5-phosphate <-> D-Fructose 6-phosphate + Glyceraldehyde 3-phosphate  (cytosol)
   Genes: WP_009502017.1

Subsystem: Pentose phosphate pathway